phaeogem Pylaiella littoralis: cholesterol biosynthesis (diatoms)
Organism: Pylaiella littoralis
6 reactions and 10 genes.

1. cycloeucalenol lyase (cyclopropane-decyclizing) (RXN-11876)
   31-norcycloartenol => 4α,14α-dimethyl-5α-cholesta-8,24-dien-3β-ol  (cytosol)
   Genes: (P_littoralis_Contig634_17_1) or (P_littoralis_Contig55_14_2)

2. sterol,NADPH:oxygen oxidoreductase (14-methyl cleaving) (RXN-11881)
   3 dioxygen + 3 a reduced [NADPH-hemoprotein reductase] + 4α,14α-dimethyl-5α-cholesta-8,24-dien-3β-ol => 4 H2O + 3 an oxidized [NADPH-hemoprotein reductase] + H+ + 4α-methyl-5α-cholesta-8,14,24-trien-3β-ol + formate  (cytosol)
   Genes: P_littoralis_Contig65_22_3

3. sterol,NADPH:oxygen oxidoreductase (14-methyl cleaving) (RXN-11878)
   4α-methyl-5α-cholesta-8,14,24-trien-3β-ol + NADPH + H+ => 4α-methyl-zymosterol + NADP+  (cytosol)
   Genes: (P_littoralis_Contig31_41_1) or (P_littoralis_Contig43_153_1)

4. 4-methylsterol monooxygenase (RXN-13709)
   4α-methyl-zymosterol + 3 dioxygen + 6 a ferrocytochrome b5 + 5 H+ => 4α-carboxy-5α-cholesta-8,24-dien-3β-ol + 6 a ferricytochrome b5 + 4 H2O  (cytosol)
   Genes: P_littoralis_Contig99_100_2

5. RXN-11887
   5α-cholesta-7,24-dien-3β-ol + 2 a ferrocytochrome b5 + dioxygen + 2 H+ => 7-dehydrodesmosterol + 2 a ferricytochrome b5 + 2 H2O  (cytosol)
   Genes: (P_littoralis_Contig149_38_1) or (P_littoralis_Contig180_98_1)

6. RXN66-27
   7-dehydrodesmosterol + NADPH + H+ => desmosterol + NADP+  (cytosol)
   Genes: (P_littoralis_Contig46_169_1) or (P_littoralis_Contig454_32_1)

Genes: P_littoralis_Contig634_17_1, P_littoralis_Contig55_14_2, P_littoralis_Contig31_41_1, P_littoralis_Contig43_153_1, P_littoralis_Contig65_22_3, P_littoralis_Contig149_38_1, P_littoralis_Contig180_98_1, P_littoralis_Contig99_100_2, P_littoralis_Contig46_169_1, P_littoralis_Contig454_32_1